FAD biosynthesis in Acinetobacter baumannii AB0057

Class: Cofactor biosynthesis. Proteins placed by automatic annotation (unreviewed entries).

Sub-pathway: FAD from FMN
Step 1 of 1: FAD synthase (EC 2.7.7.2); riboflavin kinase (EC 2.7.1.26). Genes: AB57_0062 (A0A7U3Y3V4)
  FMN + ATP + H(+) = FAD + diphosphate [RHEA:17237]
  riboflavin + ATP = FMN + ADP + H(+) [RHEA:14357]
